A KEGG organism pathway
Organism: Enterococcus faecium Aus0085 (Prokaryotes > Bacteria > Bacilli > Enterococcus)
Projected from a reference pathway through KEGG orthologs, so not all of it need apply to this organism.

Reaction sequence 1
1. Pyruvate + Thiamin diphosphate => 2-(alpha-Hydroxyethyl)thiamine diphosphate. Pyruvate + Thiamin diphosphate <=> 2-(alpha-Hydroxyethyl)thiamine diphosphate + CO2 (R00014, EC 1.2.4.1). Catalysed by pyruvate dehydrogenase E1 component subunit alpha: pdhA (EFAU085_01252); pyruvate dehydrogenase E1 component subunit beta: pdhB (EFAU085_01253).
2. 2-(alpha-Hydroxyethyl)thiamine diphosphate + Enzyme N6-(lipoyl)lysine <=> [Dihydrolipoyllysine-residue acetyltransferase] S-acetyldihydrolipoyllysine + Thiamin diphosphate (R03270, EC 1.2.4.1). Catalysed by pyruvate dehydrogenase E1 component subunit alpha: pdhA; pyruvate dehydrogenase E1 component subunit beta: pdhB.
3. [Dihydrolipoyllysine-residue acetyltransferase] S-acetyldihydrolipoyllysine => Acetyl-CoA + Enzyme N6-(dihydrolipoyl)lysine. Acetyl-CoA + Enzyme N6-(dihydrolipoyl)lysine <=> CoA + [Dihydrolipoyllysine-residue acetyltransferase] S-acetyldihydrolipoyllysine (R02569, EC 2.3.1.12). Catalysed by pyruvate dehydrogenase E2 component (dihydrolipoyllysine-residue acetyltransferase): EFAU085_01254.
  Alternative to steps 1-3: Pyruvate => Acetyl-CoA. Pyruvate + CoA + NAD+ <=> Acetyl-CoA + CO2 + NADH + H+ (R00209, EC 1.2.1.104). Catalysed by pyruvate dehydrogenase E1 component subunit alpha: pdhA; pyruvate dehydrogenase E1 component subunit beta: pdhB; dihydrolipoyl dehydrogenase: pdhD (EFAU085_01255); pyruvate dehydrogenase E2 component (dihydrolipoyllysine-residue acetyltransferase): EFAU085_01254. Alternatively: 2 Reduced ferredoxin + Acetyl-CoA + CO2 + 2 H+ <=> 2 Oxidized ferredoxin + Pyruvate + CoA (R01196, EC 1.2.7.1). Catalysed by pyruvate-ferredoxin/flavodoxin oxidoreductase: EFAU085_01697. Alternatively: Pyruvate + CoA + Oxidized flavodoxin <=> Acetyl-CoA + CO2 + Reduced flavodoxin (R10866, EC 1.2.8.1). Catalysed by pyruvate-ferredoxin/flavodoxin oxidoreductase: EFAU085_01697.
4. Enzyme N6-(dihydrolipoyl)lysine <=> Enzyme N6-(lipoyl)lysine. Enzyme N6-(dihydrolipoyl)lysine + NAD+ <=> Enzyme N6-(lipoyl)lysine + NADH + H+ (R07618, EC 1.8.1.4). Catalysed by dihydrolipoyl dehydrogenase: pdhD.

Further reactions
  Dihydrolipoylprotein => Enzyme N6-(dihydrolipoyl)lysine. Dihydrolipoylprotein + Lipoyl-carrier protein E2 <=> Glycine cleavage system H + Enzyme N6-(dihydrolipoyl)lysine (R12432, EC 2.3.1.204). Catalysed by lipoyl-[GcvH]:protein N-lipoyltransferase: EFAU085_02110.
  Dihydrolipoylprotein <=> Lipoylprotein. Dihydrolipoylprotein + NAD+ <=> Lipoylprotein + NADH + H+ (R03815, EC 1.8.1.4). Catalysed by dihydrolipoyl dehydrogenase: pdhD.
  (R)-Lipoate => Lipoyl-AMP. ATP + (R)-Lipoate <=> Diphosphate + Lipoyl-AMP (R07770, EC 6.3.1.20). Catalysed by lipoate---protein ligase: EFAU085_00680.
  Octanoic acid => [Lipoyl-carrier protein E2]-N6-octanoyl-L-lysine. ATP + Octanoic acid + Lipoyl-carrier protein E2 <=> [Lipoyl-carrier protein E2]-N6-octanoyl-L-lysine + AMP + Diphosphate (R12429, EC 6.3.1.20). Catalysed by lipoate---protein ligase: EFAU085_00680.
  (R)-Lipoate => Lipoylprotein. ATP + (R)-Lipoate + Glycine cleavage system H <=> Lipoylprotein + AMP + Diphosphate (R12433, EC 6.3.1.20). Catalysed by lipoate---protein ligase: EFAU085_00680.
  Dihydrolipoate => Dihydrolipoyl-AMP. ATP + Dihydrolipoate <=> Dihydrolipoyl-AMP + Diphosphate (R12434). Catalysed by lipoate---protein ligase: EFAU085_00680.
  (R)-Lipoate => Enzyme N6-(lipoyl)lysine. ATP + (R)-Lipoate + Lipoyl-carrier protein E2 <=> Enzyme N6-(lipoyl)lysine + AMP + Diphosphate (R12449, EC 6.3.1.20). Catalysed by lipoate---protein ligase: EFAU085_00680.

Other genes on the map
  EFAU085_00494: glycine cleavage H-protein [K02437]

Compounds on the reference map, across all species
CO2; Ammonia; Pyruvate; Acetyl-CoA; 2-Oxoglutarate; Glycine; Thiamin diphosphate; Succinyl-CoA; Tetrahydrofolate; 3-Methyl-2-oxobutanoic acid; 5,10-Methylenetetrahydrofolate; 4-Methyl-2-oxopentanoate; 2-Oxoadipate; Glutaryl-CoA; 2-Methylpropanoyl-CoA; (S)-3-Methyl-2-oxopentanoic acid; [Protein]-S8-aminomethyldihydrolipoyllysine; Octanoyl-CoA; Lipoylprotein; Dihydrolipoate; 3-Methylbutanoyl-CoA; Dihydrolipoylprotein; 2-(alpha-Hydroxyethyl)thiamine diphosphate; 3-Carboxy-1-hydroxypropyl-ThPP; Octanoyl-[acp]; [Dihydrolipoyllysine-residue succinyltransferase] S-glutaryldihydrolipoyllysine; Octanoic acid; Enzyme N6-(lipoyl)lysine; Enzyme N6-(dihydrolipoyl)lysine; 3-Methyl-1-hydroxybutyl-ThPP; [Dihydrolipoyllysine-residue (2-methylpropanoyl)transferase] S-(3-methylbutanoyl)dihydrolipoyllysine; 2-Methyl-1-hydroxypropyl-ThPP; [Dihydrolipoyllysine-residue (2-methylpropanoyl)transferase] S-(2-methylpropanoyl)dihydrolipoyllysine; 2-Methyl-1-hydroxybutyl-ThPP; [Dihydrolipoyllysine-residue (2-methylpropanoyl)transferase] S-(2-methylbutanoyl)dihydrolipoyllysine; (S)-2-Methylbutanoyl-CoA; Lipoyl-AMP; (R)-Lipoate; [Dihydrolipoyllysine-residue succinyltransferase] S-succinyldihydrolipoyllysine; [Dihydrolipoyllysine-residue acetyltransferase] S-acetyldihydrolipoyllysine; [Glycine cleavage system H]-N6-octanoyl-L-lysine; [Lipoyl-carrier protein E2]-N6-octanoyl-L-lysine; Dihydrolipoyl-AMP; 4-Carboxy-1-hydroxybutyryl-ThPP

The pathway described above: Lipoic acid metabolism - Enterococcus faecium Aus0085
KEGG pathway efau00785
Class: Metabolism > Metabolism of cofactors and vitamins

Modules complete in this genome
  Pyruvate oxidation, pyruvate => acetyl-CoA (M00307)

Related pathways
  Citrate cycle (TCA cycle); Fatty acid biosynthesis; Glycine, serine and threonine metabolism; Valine, leucine and isoleucine degradation; Pyruvate metabolism
